EMBL GEMs Aquamicrobium aerolatum DSM 21857: Tyrosine, Tryptophan, and Phenylalanine Metabolism
Organism: Aquamicrobium aerolatum DSM 21857
20 reactions and 25 genes.
The model file names no subsystems; reactions are grouped by the subsystem or pathway that their identifiers have in BiGG, VMH, KEGG or MetaCyc, so a group may be only a fragment of its pathway.

- D-Erythrose 4-phosphate + H2O + Phosphoenolpyruvate => 2-Dehydro-3-deoxy-D-arabino-heptonate 7-phosphate + Phosphate in the cytosol. 3-deoxy-D-arabino-heptulosonate 7-phosphate synthetase (EC 2.5.1.54), encoded by WP_091519986.1.
- 2-Dehydro-3-deoxy-D-arabino-heptonate 7-phosphate => 3-Dehydroquinate + Phosphate in the cytosol. 3-dehydroquinate synthase (EC 4.2.3.4), encoded by WP_091522946.1.
- 3-Dehydroquinate => 3-Dehydroshikimate + H2O in the cytosol. 3-dehydroquinate dehydratase, irreversible (EC 4.2.1.10), encoded by WP_091519670.1 or WP_091522525.1.
- 3-Dehydroshikimate + H+ + NADPH <=> NADP+ + Shikimate in the cytosol. Shikimate dehydrogenase (EC 1.1.1.282), encoded by WP_091521910.1.
- ATP + Shikimate => ADP + H+ + Shikimate 5-phosphate in the cytosol. Shikimate kinase (EC 2.7.1.71), encoded by WP_091522944.1.
- Phosphoenolpyruvate + Shikimate 5-phosphate <=> 5-O-(1-Carboxyvinyl)-3-phosphoshikimate + Phosphate in the cytosol. 3-phosphoshikimate 1-carboxyvinyltransferase (EC 2.5.1.19), encoded by WP_091522196.1.
- 5-O-(1-Carboxyvinyl)-3-phosphoshikimate => Chorismate + Phosphate in the cytosol. Chorismate synthase (EC 4.2.3.5), encoded by WP_091517700.1.
- Chorismate + L-Glutamine => Anthranilate + L-Glutamate + H+ + Pyruvate in the cytosol. Anthranilate synthase (EC 4.1.3.27), encoded by WP_091517884.1 or WP_091524182.1.
- Anthranilate + 5-Phospho-alpha-D-ribose 1-diphosphate => Diphosphate + N-(5-Phospho-D-ribosyl)anthranilate in the cytosol. Anthranilate phosphoribosyltransferase (EC 2.4.2.18), encoded by WP_091520268.1 or WP_091524182.1.
- N-(5-Phospho-D-ribosyl)anthranilate => 1-(2-Carboxyphenylamino)-1-deoxy-D-ribulose 5-phosphate in the cytosol. Phosphoribosylanthranilate isomerase (irreversible) (EC 5.3.1.24), encoded by WP_091521987.1.
- 1-(2-Carboxyphenylamino)-1-deoxy-D-ribulose 5-phosphate + H+ => C'-(3-Indolyl)-glycerol 3-phosphate + CO2 + H2O in the cytosol. Indole-3-glycerol-phosphate synthase (EC 4.1.1.48), encoded by WP_091520271.1.
- C'-(3-Indolyl)-glycerol 3-phosphate + L-Serine => Glyceraldehyde 3-phosphate + H2O + L-Tryptophan in the cytosol. Tryptophan synthase (indoleglycerol phosphate) (EC 4.2.1.20), encoded by WP_091521983.1 and WP_091521985.1.
- C'-(3-Indolyl)-glycerol 3-phosphate => Glyceraldehyde 3-phosphate + Indole in the cytosol. Tryptophan synthase (indoleglycerol phosphate) (EC 4.2.1.20), encoded by WP_091521983.1.
- Indole + L-Serine => H2O + L-Tryptophan in the cytosol. Tryptophan synthase (indole) (EC 4.2.1.20), encoded by WP_091521985.1.
- 2-Oxoglutarate + L-Phenylalanine <=> L-Glutamate + Phenylpyruvate in the cytosol. Phenylalanine transaminase (EC 2.6.1.9), encoded by WP_091517480.1 or WP_091519428.1 or WP_091519467.1 or WP_091520912.1 or WP_091522978.1 or WP_091523126.1 or WP_091523293.1.
- 2-Oxoglutarate + L-Tyrosine <=> 3-(4-Hydroxyphenyl)pyruvate + L-Glutamate in the cytosol. Tyrosine transaminase (EC 2.6.1.1, 2.6.1.5, 2.6.1.57), encoded by WP_091517480.1 or WP_091519467.1 or WP_091522978.1 or WP_091523126.1 or WP_091523293.1.
- Chorismate => Prephenate in the cytosol. Chorismate mutase (EC 5.4.99.5), encoded by WP_091518561.1.
- NAD+ + Prephenate => 3-(4-Hydroxyphenyl)pyruvate + CO2 + NADH in the cytosol. Prephenate dehydrogenase (EC 1.3.1.12), encoded by WP_091518561.1 or WP_091522196.1 or WP_091523091.1.
- H+ + Prephenate => CO2 + H2O + Phenylpyruvate in the cytosol. Prephenate dehydratase (EC 4.2.1.91), encoded by WP_091521414.1.
- H+ + Indolepyruvate <=> CO2 + Indole 3 acetaldehyde in the cytosol. Indole 3 pyruvate decarboxylase (EC 4.1.1.74), no gene assigned.

Genes: WP_091520268.1, WP_091524182.1, WP_091517884.1, WP_091518561.1, WP_091517700.1, WP_091519986.1, WP_091522946.1, WP_091519670.1, WP_091522525.1, WP_091520271.1, WP_091517480.1, WP_091519428.1, WP_091519467.1, WP_091520912.1, WP_091522978.1, WP_091523126.1, WP_091523293.1, WP_091522196.1, WP_091523091.1, WP_091521414.1, WP_091521987.1, WP_091521910.1, WP_091522944.1, WP_091521983.1, WP_091521985.1